Organism: Vaccinium macrocarpon
Source: MapMan bin assignment (PLAZA 5.0)

Large ribosomal subunit proteome (22):
vmacro14131, vmacro02859, vmacro14388, vmacro14583, vmacro00585, vmacro06052, vmacro04612, vmacro22759, vmacro04538, vmacro10560, vmacro18349, vmacro22727, vmacro08973, vmacro12207, vmacro00764, vmacro01548, vmacro07307, vmacro13602, vmacro04881, vmacro08530, vmacro11967, vmacro20901

Small ribosomal subunit proteome (16):
vmacro18338, vmacro18887, vmacro23156, vmacro11536, vmacro06980, vmacro09523, vmacro05565, vmacro15918, vmacro04487, vmacro13641, vmacro07975, vmacro10545, vmacro22558, vmacro21512, vmacro22713, vmacro00798

Proteins (7):
vmacro02573, vmacro22782, vmacro02046, vmacro06441, vmacro22695, vmacro14936, vmacro05795

MapMan bin: Protein biosynthesis > organelle machinery > plastidial ribosome
Identifier: 17.7.2
Parent bin: Protein biosynthesis > organelle machinery
Child terms with annotated genes: Protein biosynthesis > organelle machinery > plastidial ribosome > large ribosomal subunit proteome (22); Protein biosynthesis > organelle machinery > plastidial ribosome > small ribosomal subunit proteome (16); Protein biosynthesis > organelle machinery > plastidial ribosome > plastidial ribosome-associated proteins (7)
